N-acetylmuramate degradation in Kribbella sindirgiensis

Class: Amino-sugar metabolism. Proteins placed by automatic annotation (unreviewed entries).

Member: N-acetylmuramic acid 6-phosphate etherase (EC 4.2.1.126). Genes: murQ (E0H50_09665, A0A4R0ISV7)
  N-acetyl-D-muramate 6-phosphate + H2O = N-acetyl-D-glucosamine 6-phosphate + (R)-lactate [RHEA:26410]
